MapMan bin: Chromatin organisation > nucleosome remodeling > ETL1 chromatin remodeling complex
Species: Brassica oleracea
Database: MapMan bin assignment (PLAZA 5.0)
Identifier: 12.4.6
Parent bin: Chromatin organisation > nucleosome remodeling
Child terms with annotated genes: Chromatin organisation > nucleosome remodeling > ETL1 chromatin remodeling complex > ATPase component Etl1 (1)

Chromatin organisation > nucleosome remodeling > ETL1 chromatin remodeling complex > ATPase component Etl1 (1):
- BolC9t55932H
